Glyoxylate and dicarboxylate metabolism - Fodinisporobacter ferrooxydans
KEGG pathway ffe00630
Organism: Fodinisporobacter ferrooxydans (Prokaryotes > Bacteria > Bacilli > Fodinisporobacter)
Genes are placed on KEGG's reference pathway by orthology. The organism may not use every step.
Only part of this genome's gene assignments is listed here.
Class: Metabolism > Carbohydrate metabolism

Glyoxylate cycle (module M00012, complete in this genome):
1. Acetyl-CoA + Oxaloacetate <=> Citrate. Reaction R00351.
2. Citrate <=> cis-Aconitate. Citrate <=> cis-Aconitate + H2O (R01325, EC 4.2.1.3). Catalysed by aconitate hydratase A / 2-methylisocitrate dehydratase: acnA (LSG31_22810).
3. cis-Aconitate <=> Isocitrate. Isocitrate <=> cis-Aconitate + H2O (R01900, EC 4.2.1.3). Catalysed by aconitate hydratase A / 2-methylisocitrate dehydratase: acnA.
4. Isocitrate => Glyoxylate. Isocitrate <=> Succinate + Glyoxylate (R00479, EC 4.1.3.1). Catalysed by isocitrate/methylisocitrate lyase: aceA (LSG31_16385).
5. Acetyl-CoA + Glyoxylate <=> (S)-Malate. (S)-Malate + CoA <=> Acetyl-CoA + H2O + Glyoxylate (R00472, EC 2.3.3.9). Catalysed by malate synthase: aceB (LSG31_16380).
6. (S)-Malate <=> Oxaloacetate. (S)-Malate + NAD+ <=> Oxaloacetate + NADH + H+ (R00342, EC 1.1.1.37). Catalysed by malate dehydrogenase: mdh (LSG31_11155).

Further reactions:
  Acetyl-CoA => Acetoacetyl-CoA. 2 Acetyl-CoA <=> CoA + Acetoacetyl-CoA (R00238, EC 2.3.1.9). Catalysed by acetyl-CoA C-acetyltransferase: LSG31_01610, LSG31_04875.
  (R)-Methylmalonyl-CoA <=> Succinyl-CoA (R00833, EC 5.4.99.2). Catalysed by methylmalonyl-CoA mutase, N-terminal domain: LSG31_18855.
  Glycolate + Oxygen <=> Glyoxylate + Hydrogen peroxide (R00475, EC 1.1.3.15). Catalysed by glycolate dehydrogenase FAD-linked subunit: LSG31_07045; glycolate dehydrogenase FAD-binding subunit: LSG31_20810; glycolate dehydrogenase iron-sulfur subunit: LSG31_08430.
  Glycine => L-Serine. 5,10-Methylenetetrahydrofolate + Glycine + H2O <=> Tetrahydrofolate + L-Serine (R00945, EC 2.1.2.1). Catalysed by glycine hydroxymethyltransferase: LSG31_15510.
  Glycine => Ammonia. Glycine + Tetrahydrofolate + NAD+ <=> 5,10-Methylenetetrahydrofolate + Ammonia + CO2 + NADH + H+ (R01221, EC 1.4.1.27). Catalysed by dihydrolipoyl dehydrogenase: lpdA (LSG31_08060), lpdA (LSG31_18890), lpdA (LSG31_21490); glycine cleavage system T protein (aminomethyltransferase): gcvT (LSG31_20060); glycine cleavage system H protein: gcvH (LSG31_15530), gcvH (LSG31_17925).
  Formate <=> CO2. Formate + NAD+ <=> H+ + CO2 + NADH (R00519, EC 1.17.1.9). Catalysed by formate dehydrogenase major subunit: fdhF (LSG31_02710), fdhF (LSG31_05250), fdhF (LSG31_15205).
  Glycolate => Glyoxylate. Glycolate + Acceptor <=> Glyoxylate + Reduced acceptor (R00476, EC 1.1.99.14). Catalysed by glycolate dehydrogenase FAD-linked subunit: LSG31_07045; glycolate dehydrogenase FAD-binding subunit: LSG31_20810; glycolate dehydrogenase iron-sulfur subunit: LSG31_08430.
  D-Glycerate <=> 2-Hydroxy-3-oxopropanoate. D-Glycerate + NAD+ <=> 2-Hydroxy-3-oxopropanoate + NADH + H+ (R01745, EC 1.1.1.60). Catalysed by 2-hydroxy-3-oxopropionate reductase: garR (LSG31_08080).
  D-Glycerate <=> 2-Hydroxy-3-oxopropanoate. D-Glycerate + NADP+ <=> 2-Hydroxy-3-oxopropanoate + NADPH + H+ (R01747, EC 1.1.1.60). Catalysed by 2-hydroxy-3-oxopropionate reductase: garR.
  D-Glycerate => 2-Phospho-D-glycerate. D-Glycerate + ATP <=> 2-Phospho-D-glycerate + ADP (R08572, EC 2.7.1.165). Catalysed by glycerate 2-kinase: LSG31_01615, LSG31_10890.
  4-Hydroxy-2-oxoglutarate <=> Pyruvate + Glyoxylate (R00470, EC 4.1.3.42). Catalysed by 2-dehydro-3-deoxyphosphogluconate aldolase / (4S)-4-hydroxy-2-oxoglutarate aldolase: eda (LSG31_22905).
  N-Formylderivatives => Formate. 10-Formyltetrahydrofolate + H2O <=> Formate + Tetrahydrofolate (R00944, EC 3.5.1.10). Catalysed by formyltetrahydrofolate deformylase: purU (LSG31_22795).
  N-Formylderivatives => Formate. L-Formylkynurenine + H2O <=> Formate + L-Kynurenine (R01959, EC 3.5.1.9). Catalysed by arylformamidase: LSG31_07745.
  meso-Tartaric acid <=> 2-Hydroxy-3-oxosuccinate. meso-Tartaric acid + NAD+ <=> 2-Hydroxy-3-oxosuccinate + NADH + H+ (R02545, EC 1.1.1.93). Catalysed by tartrate dehydrogenase/decarboxylase / D-malate dehydrogenase: LSG31_07255.
  (R,R)-Tartaric acid <=> 2-Hydroxy-3-oxosuccinate. (R,R)-Tartaric acid + NAD+ <=> 2-Hydroxy-3-oxosuccinate + NADH + H+ (R06180, EC 1.1.1.93). Catalysed by tartrate dehydrogenase/decarboxylase / D-malate dehydrogenase: LSG31_07255.

Modules complete in this genome:
  Glyoxylate cycle (M00012)
